A KEGG organism pathway
Organism: Desulfobacula toluolica (Prokaryotes > Bacteria > Thermodesulfobacteriota > Desulfobacula)
Projected from a reference pathway through KEGG orthologs, so not all of it need apply to this organism.

Interactions and regulation (reference wiring, genes placed by orthology)
cheA/cheA2/cheA3 activates cheB/TOL2_C18980 [cheB]/TOL2_C09740 [cheBR] by phosphorylation.
cheB/TOL2_C18980 [cheB]/TOL2_C09740 [cheBR] activates and inhibits TOL2_C05290 [mcp] by demethylation.
TOL2_C05290 [mcp] activates cheA/cheA2/cheA3.
cheD/cheD2 activates TOL2_C05290 [mcp].
cheR group (cheR, cheR2, cheR3, TOL2_C19020 [cheR], TOL2_C09740 [cheBR]) activates and inhibits TOL2_C05290 [mcp] by methylation.
The complex of fliN + fliM + fliG acts indirectly on TOL2_C22320 [motA].

Genes
cheR (TOL2_C14630): CheR: chemotaxis protein methyltransferase [K00575; EC 2.1.1.80]
TOL2_C19020: MCP methyltransferase, CheR-type [K00575; EC 2.1.1.80]
cheR2 (TOL2_C24510): CheR2: chemotaxis protein methyltransferase [K00575; EC 2.1.1.80]
cheR3 (TOL2_C29230): CheR3: chemotaxis protein methyltransferase [K00575; EC 2.1.1.80]
fliG (TOL2_C35850): flagellar motor switch protein FliG [K02410]
fliM (TOL2_C35760): flagellar motor switch protein FliM [K02416]
fliN (TOL2_C35750): FliN: flagellar motor switch protein [K02417]
TOL2_C22320: MotA/TolQ/ExbB proton channel [K02556]
TOL2_C05290: methyl-accepting chemotaxis protein, signaling [K03406]
cheA (TOL2_C17950): CheA: chemotaxis protein A, histidine kinase [K03407; EC 2.7.13.3]
cheA2 (TOL2_C18990): CheA2: chemotaxis protein A, histidine kinase [K03407; EC 2.7.13.3]
cheA3 (TOL2_C32440): CheA3: chemotaxis protein A, histidine kinase [K03407; EC 2.7.13.3]
cheD (TOL2_C17960): CheD: predicted chemoreceptor glutamine deamidase [K03411; EC 3.5.1.44]
cheD2 (TOL2_C33380): CheD2: predicted chemoreceptor glutamine deamidase [K03411; EC 3.5.1.44]
cheB (TOL2_C14640): CheB: predicted chemotaxis protein-glutamate methylesterase [K03412; EC 3.1.1.61, 3.5.1.44]
cheB (TOL2_C18000): CheB2: chemotaxis response regulator protein-glutamate methylesterase [K03412; EC 3.1.1.61, 3.5.1.44]
TOL2_C18980: two component system response regulator modulated glutamate methylesterase (CheB-like) [K03412; EC 3.1.1.61, 3.5.1.44]
TOL2_C09740: MCP methyltransferase/methylesterase, CheR/CheB-like with PAS/PAC sensor domain [K13924; EC 2.1.1.80, 3.1.1.61]

Name of this pathway: Bacterial chemotaxis - Desulfobacula toluolica
KEGG pathway dto02030
Class: Cellular Processes > Cell motility

Chemotaxis is the process by which cells sense chemical gradients in their environment and then move towards more favorable conditions. In chemotaxis, events at the receptors control autophosphorylation of the CheA histidine kinase, and the phosphohistidine is the substrate for the response regulator CheY, which catalyzes the transfer of the phosphoryl group to a conserved aspartate. The resulting CheY-P can interact with the switch mechanism in the motor. This interaction causes a change in behavior, such as in direction or speed of rotation of flagella.
